One subsystem of 16bestgem Ectocarpus crouaniorum 2c MALE, a genome-scale metabolic model of Ectocarpus crouaniorum: 7 reactions and 41 genes.

1. CDPREDUCT-RXN
   CDP + a reduced thioredoxin → dCDP + an oxidized thioredoxin + H2O  (cytosol)
   Genes: (E_crouaniorum_2c_M_contig7_16492_1 and E_crouaniorum_2c_M_contig18_4427_1 and E_crouaniorum_2c_M_contig19_4574_1 and E_crouaniorum_2c_M_contig5_13888_1) or (E_crouaniorum_2c_M_contig45_13034_1) or (E_crouaniorum_2c_M_contig36_10939_1) or (E_crouaniorum_2c_M_contig10_1326_1) or (E_crouaniorum_2c_M_contig18_4427_1) or (E_crouaniorum_2c_M_contig19_4574_1) or (E_crouaniorum_2c_M_contig27_8080_1) or (E_crouaniorum_2c_M_contig5_13888_1) or (E_crouaniorum_2c_M_contig30_9403_1) or (E_crouaniorum_2c_M_contig7_16492_1) or (E_crouaniorum_2c_M_contig18_4468_1) or (E_crouaniorum_2c_M_contig30_9403_1 and E_crouaniorum_2c_M_contig18_4468_1) or (E_crouaniorum_2c_M_contig19_4574_1 and E_crouaniorum_2c_M_contig5_13888_1)

2. nucleoside diphosphate kinase
   ATP + dCDP → ADP + dCTP  (cytosol)
   Genes: (E_crouaniorum_2c_M_contig5_14237_1) or (E_crouaniorum_2c_M_contig27_8061_1) or (E_crouaniorum_2c_M_contig37_11190_1) or (E_crouaniorum_2c_M_contig7_16492_1) or (E_crouaniorum_2c_M_contig9_17497_1) or (E_crouaniorum_2c_M_contig14_2962_1) or (E_crouaniorum_2c_M_contig5_14161_1) or (E_crouaniorum_2c_M_contig37_11115_1) or (E_crouaniorum_2c_M_contig17_3924_1) or (E_crouaniorum_2c_M_contig6_15695_1) or (E_crouaniorum_2c_M_contig34_10251_1) or (E_crouaniorum_2c_M_contig35_10720_1) or (E_crouaniorum_2c_M_contig18_4427_1) or (E_crouaniorum_2c_M_contig4_11695_1) or (E_crouaniorum_2c_M_contig5_13888_1) or (E_crouaniorum_2c_M_contig14_2618_1) or (E_crouaniorum_2c_M_contig19_4574_1) or (E_crouaniorum_2c_M_contig14_2618_1 and E_crouaniorum_2c_M_contig34_10251_1) or (E_crouaniorum_2c_M_contig7_16492_1 and E_crouaniorum_2c_M_contig18_4427_1 and E_crouaniorum_2c_M_contig19_4574_1 and E_crouaniorum_2c_M_contig5_13888_1) or (E_crouaniorum_2c_M_contig37_11190_1 and E_crouaniorum_2c_M_contig5_14161_1) or (E_crouaniorum_2c_M_contig19_4574_1 and E_crouaniorum_2c_M_contig5_13888_1)

3. dCDP nucleotidohydrolase
   dCDP + H2O → dCMP + phosphate + H+  (cytosol)
   Genes: (E_crouaniorum_2c_M_contig11_1813_1) or (E_crouaniorum_2c_M_contig24_7301_1) or (E_crouaniorum_2c_M_contig20_5748_1) or (E_crouaniorum_2c_M_contig34_10302_1) or (E_crouaniorum_2c_M_contig24_7302_1 and E_crouaniorum_2c_M_contig24_7301_1) or (E_crouaniorum_2c_M_contig6_15473_1) or (E_crouaniorum_2c_M_contig4_11895_1)

4. dCMP aminohydrolase
   H+ + dCMP + H2O → ammonium + dUMP  (cytosol)
   Genes: (E_crouaniorum_2c_M_contig1_286_1) or (E_crouaniorum_2c_M_contig1_322_1) or (E_crouaniorum_2c_M_contig36_10904_1)

5. 5,10-Methylenetetrahydrofolate:dUMP C-methyltransferase
   a 5,10-methylenetetrahydrofolate + dUMP → dTMP + a 7,8-dihydrofolate  (cytosol)
   Genes: (E_crouaniorum_2c_M_contig1_412_1) or (E_crouaniorum_2c_M_contig2_5474_1) or (E_crouaniorum_2c_M_contig17_3968_1) or (E_crouaniorum_2c_M_contig1_908_1) or (E_crouaniorum_2c_M_contig44_12839_1) or (E_crouaniorum_2c_M_contig45_13014_1)

6. ATP:dTMP phosphotransferase
   ATP + dTMP → ADP + dTDP  (cytosol)
   Genes: (E_crouaniorum_2c_M_contig55_14867_1) or (E_crouaniorum_2c_M_contig42_12524_1)

7. nucleoside diphosphate kinase
   ATP + dTDP → dTTP + ADP  (cytosol)
   Genes: (E_crouaniorum_2c_M_contig14_2618_1 and E_crouaniorum_2c_M_contig34_10251_1) or (E_crouaniorum_2c_M_contig37_11190_1) or (E_crouaniorum_2c_M_contig5_14237_1) or (E_crouaniorum_2c_M_contig7_16492_1 and E_crouaniorum_2c_M_contig18_4427_1 and E_crouaniorum_2c_M_contig19_4574_1 and E_crouaniorum_2c_M_contig5_13888_1) or (E_crouaniorum_2c_M_contig17_3924_1) or (E_crouaniorum_2c_M_contig27_8061_1) or (E_crouaniorum_2c_M_contig7_16492_1) or (E_crouaniorum_2c_M_contig9_17497_1) or (E_crouaniorum_2c_M_contig14_2962_1) or (E_crouaniorum_2c_M_contig5_14161_1) or (E_crouaniorum_2c_M_contig6_15695_1) or (E_crouaniorum_2c_M_contig14_2618_1) or (E_crouaniorum_2c_M_contig4_11695_1) or (E_crouaniorum_2c_M_contig5_13888_1) or (E_crouaniorum_2c_M_contig19_4574_1) or (E_crouaniorum_2c_M_contig34_10251_1) or (E_crouaniorum_2c_M_contig37_11115_1) or (E_crouaniorum_2c_M_contig35_10720_1) or (E_crouaniorum_2c_M_contig18_4427_1) or (E_crouaniorum_2c_M_contig37_11190_1 and E_crouaniorum_2c_M_contig5_14161_1) or (E_crouaniorum_2c_M_contig19_4574_1 and E_crouaniorum_2c_M_contig5_13888_1)

Subsystem: pyrimidine deoxyribonucleotides biosynthesis from CTP